# ATP-dependent chromatin remodeling - Camellia sinensis (tea plant)
KEGG pathway csin03082
Organism: Camellia sinensis (tea plant) (Eukaryotes > Plants > Eudicots > Tea family)
Derived from the reference map by orthology, which does not show that the pathway is active here.
Class: Genetic Information Processing > Chromosome

[Genes]
  NF-YB11 (114261216): DNA polymerase epsilon subunit 3 [K02326; EC 2.7.7.7]
  RIN1 (114308173): ruvB-like protein 1 [K04499; EC 5.6.2.4]
  UCH2 (114268761): ubiquitin carboxyl-terminal hydrolase 2 [K05610; EC 3.4.19.12]
  HDA6 (114258663): histone deacetylase 6 [K06067; EC 3.5.1.98]
  HD1 (114267341): histone deacetylase 19 isoform X1 [K06067; EC 3.5.1.98]
  114283970: histone deacetylase 19-like [K06067; EC 3.5.1.98]
  HDA9 (114308823): histone deacetylase 9 [K06067; EC 3.5.1.98]
  114294512: transformation/transcription domain-associated protein [K08874]
  114270823: WD-40 repeat-containing protein MSI3-like [K10752]
  114285090: WD-40 repeat-containing protein MSI4-like [K10752]
  114295501: WD-40 repeat-containing protein MSI1-like [K10752]
  114319521: WD-40 repeat-containing protein MSI4-like [K10752]
  114287498: uncharacterized protein LOC114287498 [K11322]
  114290796: ruvB-like 2 [K11338; EC 5.6.2.3]
  114309745: LOW QUALITY PROTEIN: ruvB-like 2 [K11338; EC 5.6.2.3]
  114300532: protein MRG1-like isoform X1 [K11339]
  114309383: protein MRG1 isoform X1 [K11339]
  114303153: transcription initiation factor TFIID subunit 14b [K11341]
  114279633: chromatin modification-related protein MEAF6-like isoform X1 [K11344]
  BRM (114312133): SWI/SNF-related matrix-associated actin-dependent regulator of chromatin subfamily A member 2/4 [K11647; EC 5.6.2.-]
  114277437: chromatin structure-remodeling complex protein BSH-like isoform X1 [K11648]
  114289470: chromatin structure-remodeling complex protein BSH-like [K11648]
  114256417: LOW QUALITY PROTEIN: SWI/SNF complex component SNF12 homolog [K11650]
  PIE1 (114257678): helicase SRCAP/SWR1 [K11661; EC 5.6.2.-]
  ARP6 (114271322): actin-related protein 6 [K11662]
  SEF (114266734): zinc finger HIT domain-containing protein 1 [K11663]
  SWC2 (114286689): vacuolar protein sorting-associated protein 72 [K11664]
  114273486: chromatin-remodeling ATPase INO80 [K11665; EC 5.6.2.-]
  114311678: chromatin-remodeling complex subunit ies6-like [K11667]
  114312207: uncharacterized protein LOC114312207 [K11671]
  ARP5 (114284097): actin-related protein 5 [K11672]
  ARP9 (114311357): actin-related protein 8 [K11673]
